Target: Hoxd9
Organism: Rattus norvegicus (translated from human by orthology)
Evidence: text mining, prediction, high-throughput screens or automatic expansion of pathway diagrams; not curated as such by hand
Identifier: B5DFK3
Protein name: Homeobox protein Hox-D9

Text-mined or predicted regulation:
Hoxd11 induces transcription of Hoxd9 [ExTRI; PMID 1756725]
Transcription factors without a cited paper, each regulates transcription of Hoxd9: A0A8I5ZMQ8, Egr1 [PAZAR, DoRothEA confidence D]; A6HMD0, Hoxd8 [ARACNe-GTEx, RegNetwork, TRED, DoRothEA confidence D]; Suz12, Tcf12 [ENCODE-proximal]